Organism: Ferrimonas aestuarii. Proteins placed by automatic annotation (unreviewed entries).

Member: enoyl-[acyl-carrier-protein] reductase (NADH) (EC 1.3.1.9); trans-2-enoyl-CoA reductase (NAD(+)) (EC 1.3.1.44). Genes: fabV (FCL42_00475, A0A4U1BSZ9)
  a 2,3-saturated acyl-[ACP] + NAD(+) = a (2E)-enoyl-[ACP] + NADH + H(+) [RHEA:10240]
  a 2,3-saturated acyl-CoA + NAD(+) = a (2E)-enoyl-CoA + NADH + H(+) [RHEA:18177]
Member: beta-ketoacyl-[acyl-carrier-protein] synthase III (EC 2.3.1.180). Genes: fabH (FCL42_03385, A0A4U1BRV5), fabH (FCL42_01585, A0A4U1BS54)
  malonyl-[ACP] + acetyl-CoA + H(+) = 3-oxobutanoyl-[ACP] + CO2 + CoA [RHEA:12080]
Member: 3-hydroxyacyl-[acyl-carrier-protein] dehydratase (EC 4.2.1.59). Genes: fabA (FCL42_04135, A0A4U1BRQ8)
  a (3R)-hydroxyacyl-[ACP] = a (2E)-enoyl-[ACP] + H2O [RHEA:13097]
Member: 3-oxoacyl-[acyl-carrier-protein] reductase (EC 1.1.1.100). Genes: fabG (FCL42_01595, A0A4U1BXL2)
  a (3R)-hydroxyacyl-[ACP] + NADP(+) = a 3-oxoacyl-[ACP] + NADPH + H(+) [RHEA:17397]
Member: beta-ketoacyl-[acyl-carrier-protein] synthase I (EC 2.3.1.41). Genes: fabB (FCL42_13255, A0A4U1BQW5)
  a fatty acyl-[ACP] + malonyl-[ACP] + H(+) = a 3-oxoacyl-[ACP] + holo-[ACP] + CO2 [RHEA:22836]
  (3Z)-decenoyl-[ACP] + malonyl-[ACP] + H(+) = 3-oxo-(5Z)-dodecenoyl-[ACP] + holo-[ACP] + CO2 [RHEA:54940]
Member: beta-ketoacyl-[acyl-carrier-protein] synthase I (EC 2.3.1.41); beta-ketoacyl-[acyl-carrier-protein] synthase II (EC 2.3.1.179). Genes: fabF (FCL42_01605, A0A4U1BS08)
  a fatty acyl-[ACP] + malonyl-[ACP] + H(+) = a 3-oxoacyl-[ACP] + holo-[ACP] + CO2 [RHEA:22836]
  (9Z)-hexadecenoyl-[ACP] + malonyl-[ACP] + H(+) = 3-oxo-(11Z)-octadecenoyl-[ACP] + holo-[ACP] + CO2 [RHEA:55040]
Other members. Genes: FCL42_15650 (A0A4U1BLB5), FCL42_13860 (A0A4U1BM60), acpP (FCL42_01600, A0A4U1BSS0)

Pathway: fatty acid biosynthesis (lipid metabolism) in Ferrimonas aestuarii.
